Neptuniibacter sp. SY11_33
==========================

Carbohydrate-active enzymes of this genome, by CAZy family (locus or protein name [GenBank protein]).
Taxonomy ID: 3398215
Lineage: cellular organisms; Bacteria; Pseudomonadati; Pseudomonadota; Gammaproteobacteria; Oceanospirillales; Oceanospirillaceae; Neptuniibacter; unclassified Neptuniibacter
Glycoside Hydrolases (GH) in 10 proteins; GlycosylTransferases (GT) in 34 proteins; Carbohydrate Esterases (CE) in 1 proteins; Carbohydrate-Binding Modules (CBM) in 5 proteins

GH3
  ACMXYV_08395 (NagZ) [XOM17351.1]
GH13
  ACMXYV_15520 [XOM15309.1]
GH23
  ACMXYV_06050 [XOM16906.1]
  ACMXYV_03280 (MltF) [XOM16366.1]
  ACMXYV_09435 [XOM14156.1]
  ACMXYV_11215 [XOM14501.1]
  ACMXYV_05930 [XOM16885.1]
GH23+CBM50+CBM50+CBM50
  ACMXYV_09745 [XOM14217.1]
GH73
  ACMXYV_15065 (FlgJ) [XOM15224.1]
GH103
  ACMXYV_15635 (MltB) [XOM15331.1]
GT1
  ACMXYV_13915 [XOM15010.1]
GT2
  ACMXYV_02490 [XOM16216.1]
  ACMXYV_02860 [XOM16289.1]
  ACMXYV_03490 [XOM16408.1]
  ACMXYV_04370 [XOM16582.1]
  ACMXYV_01285 [XOM15995.1]
  ACMXYV_02460 (fragment) [XOM16210.1]
GT4
  ACMXYV_03485 [XOM16407.1]
  ACMXYV_04375 [XOM16583.1]
  ACMXYV_07055 [XOM17091.1]
  ACMXYV_02815 [XOM16280.1]
  ACMXYV_04440 [XOM16596.1]
  ACMXYV_02880 [XOM16292.1]
  ACMXYV_01305 [XOM15999.1]
GT9
  ACMXYV_01290 [XOM15996.1]
  ACMXYV_01170 (RfaC) [XOM15972.1]
  ACMXYV_01175 (WaaF) [XOM15973.1]
GT19
  ACMXYV_15290 (LpxB) [XOM15263.1]
GT25
  ACMXYV_01235 [XOM15985.1]
GT26
  ACMXYV_03510 [XOM16411.1]
GT28
  ACMXYV_03710 (MurG) [XOM16450.1]
GT30
  ACMXYV_01340 (WaaA) [XOM16006.1]
GT32
  ACMXYV_01310 [XOM16000.1]
  ACMXYV_01230 [XOM15984.1]
GT51
  ACMXYV_10100 (PbpC) [XOM14287.1]
  ACMXYV_02060 (MrcB) [XOM16141.1]
  ACMXYV_01510 [XOM16040.1]
GT81
  ACMXYV_15515 [XOM15308.1]
GT119
  ACMXYV_15640 (RodA) [XOM17499.1]
  ACMXYV_03705 (FtsW) [XOM16449.1]
GT121
  ACMXYV_01300 [XOM15998.1]
GTnc
  ACMXYV_04400 [XOM16588.1]
  ACMXYV_03500 [XOM16410.1]
  ACMXYV_01270 [XOM15992.1]
CE11
  ACMXYV_03740 (LpxC) [XOM16456.1]
CBM50
  ACMXYV_00140 [XOM15777.1]
  ACMXYV_15230 [XOM15251.1]
  ACMXYV_14245 [XOM15068.1]
  ACMXYV_17210 [XOM15631.1]